EMBL GEMs Caviibacter abscessus CCUG 39713: Reactions with no subsystem
Organism: Caviibacter abscessus CCUG 39713
7 reactions and 3 genes.

- 3-Oxohexanoyl-CoA + Coenzyme A => Acetyl-CoA + Butanoyl-CoA in the cytosol. 3-ketoacyl-CoA thiolase (EC 2.3.1.9), no gene assigned.
- Acetoacetyl-CoA + Acetyl-CoA + H2O => Coenzyme A + H+ + Hydroxymethylglutaryl CoA in the cytosol. Hydroxymethylglutaryl CoA synthase (ir) (EC 2.3.3.10), encoded by WP_068267888.1.
- 2 H+ + 2 Nicotinamide adenine dinucleotide phosphate - reduced + Hydroxymethylglutaryl CoA => Coenzyme A + 2 Nicotinamide adenine dinucleotide phosphate + R Mevalonate in the cytosol. Hydroxymethylglutaryl CoA reductase (ir) (EC 1.1.1.34), encoded by WP_068267887.1.
- Coenzyme A + Pyruvate + Ferredoxin (oxidized form 4:2) <=> Acetyl-CoA + CO2 + H+ + Ferredoxin (reduced form 4:2) in the cytosol. Pyruvate synthase, encoded by WP_068267901.1.
- 2 Reduced glutathione + S-Sulfo-L-cysteine <=> L-Cysteine + Oxidized glutathione + H+ + Sulfite in the cytosol. SCYSSL, no gene assigned.
- L-Cysteine + H+ + Nicotinamide adenine dinucleotide phosphate - reduced => L-Alanine + Hydrogen sulfide + Nicotinamide adenine dinucleotide phosphate in the cytosol. Cysteine lyase (nadph), no gene assigned.
- 0.000215957 10-Formyltetrahydrofolate + 0.497466 L-Alanine + 0.000215957 S-Adenosyl-L-methionine + 0.286451 L-Arginine + 0.233442 L-Asparagine + 0.233442 L-Aspartate + 52.4155 ATP + 0.00504062 Calcium + 0.00504062 Chloride + 0.000557809 Coenzyme A + 9.68419e-05 Co2+ + 0.129292 CTP + 0.000686609 Cu2+ + 0.0886878 L-Cysteine + 0.0253397 DATP + 0.0261638 DCTP + 0.0261638 DGTP + 0.0253397 DTTP + 0.000215957 Flavin adenine dinucleotide oxidized + 0.00650293 Fe2+ + 0.00756142 Fe3+ + 0.254849 L-Glutamine + 0.254849 L-Glutamate + 0.59329 Glycine + 0.208303 GTP + 47.0666 H2O + 0.0917461 L-Histidine + 0.281354 L-Isoleucine + 0.189029 Potassium + 0.436303 L-Leucine + 0.332324 L-Lysine + 0.148832 L-Methionine + 0.00840103 Magnesium + 0.000215957 5,10-Methylenetetrahydrofolate + 0.000669178 Mn2+ + 9.68419e-05 Menaquinol 8 + 0.00177318 Nicotinamide adenine dinucleotide + 0.000432883 Nicotinamide adenine dinucleotide phosphate + 0.179414 L-Phenylalanine + 0.214074 L-Proline + 0.000215957 Pyridoxal 5'-phosphate + 0.000215957 Riboflavin + 0.208977 L-Serine + 0.004201 Sulfate + 0.000215957 5,6,7,8-Tetrahydrofolate + 0.000215957 Thiamine diphosphate + 0.245675 L-Threonine + 0.0550478 L-Tryptophan + 0.133541 L-Tyrosine + 0.0968419 Undecaprenyl-diphospho-N-acetylmuramoyl-(N-acetylglucosamine)-L-ala-D-glu-meso-2,6-diaminopimeloyl-D-ala-D-ala + 0.139553 UTP + 0.409798 L-Valine + 0.000330231 Zinc => 52.2462 ADP + 52.2462 H+ + 52.242 Phosphate + 0.749462 Diphosphate in the cytosol. Biomass reaction, no gene assigned.

Genes: WP_068267887.1, WP_068267888.1, WP_068267901.1